L-methionine biosynthesis via de novo pathway in Candidatus Kinetoplastidibacterium desouzai TCC079E

Class: Amino-acid biosynthesis. Proteins placed by automatic annotation (unreviewed entries).

Sub-pathway: L-homoserine from L-aspartate
Step 1 of 3: aspartate kinase (EC 2.7.2.4). Genes: CDSE_0397 (M1L1U6)
  L-aspartate + ATP = 4-phospho-L-aspartate + ADP [RHEA:23776]
Step 2 of 3: aspartate-semialdehyde dehydrogenase (EC 1.2.1.11). Genes: asd (CDSE_0458, M1LM31)
  L-aspartate 4-semialdehyde + phosphate + NADP(+) = 4-phospho-L-aspartate + NADPH + H(+) [RHEA:24284]

Not placed at a step:
Other members. Genes: CDSE_0625 (M1M3V1)
